PpGpp biosynthesis in Micromonospora cremea

Class: Purine metabolism. Proteins placed by automatic annotation (unreviewed entries).

Sub-pathway: ppGpp from GTP
Step 1 of 2: GTP diphosphokinase (EC 2.7.6.5). Genes: SAMN04489832_7044 (A0A1N6BAJ1)
  GTP + ATP = guanosine 3'-diphosphate 5'-triphosphate + AMP [RHEA:22088]
